Organism: Digitaria exilis
Source: MapMan bin assignment (PLAZA 5.0)

Genes assigned to this bin (6):
Dexi3A01G0022390, Dexi3B01G0023120, Dexi4A01G0021080, Dexi4B01G0020520, Dexi7A01G0020920, DexiUA01G0003160

MapMan bin: Solute transport > carrier-mediated transport > DMT superfamily > solute transporter (TPPT)
Identifier: 24.2.1.7
Parent bin: Solute transport > carrier-mediated transport > DMT superfamily
